Pathway: Glutathione metabolism - Schlesneria sp. DSM 10557
KEGG pathway schl00480
Organism: Schlesneria sp. DSM 10557 (Prokaryotes > Bacteria > Planctomycetota > Schlesneria)
Genes are placed on KEGG's reference pathway by orthology. The organism may not use every step.
Only part of this genome's gene assignments is listed here.
Class: Metabolism > Metabolism of other amino acids

Reactions:
- Glutathione => Glutathione disulfide. Hydrogen peroxide + 2 Glutathione <=> Glutathione disulfide + 2 H2O (R00274, EC 1.11.1.9). Catalysed by glutathione peroxidase: QJS52_12015.
- Glutathione => Cys-Gly + L-Glutamate. Glutathione + H2O <=> Cys-Gly + L-Glutamate (R00494, EC 3.4.19.13). Catalysed by gamma-glutamyltranspeptidase / glutathione hydrolase: ggt (QJS52_07000).
- Glutathione + L-Amino acid => (5-L-Glutamyl)-L-amino acid + Cys-Gly. Glutathione + L-Amino acid <=> Cys-Gly + (5-L-Glutamyl)-L-amino acid (R01262, EC 2.3.2.2). Catalysed by gamma-glutamyltranspeptidase / glutathione hydrolase: ggt.
- R-S-Glutathione => R-S-Cysteinylglycine + L-Glutamate. R-S-Glutathione + H2O <=> R-S-Cysteinylglycine + L-Glutamate (R03916, EC 2.3.2.2). Catalysed by gamma-glutamyltranspeptidase / glutathione hydrolase: ggt.
- NADP+ => NADPH. 6-Phospho-D-gluconate + NADP+ <=> D-Ribulose 5-phosphate + CO2 + NADPH + H+ (R01528, EC 1.1.1.44). Catalysed by 6-phosphogluconate dehydrogenase: gnd (QJS52_11090).
- NADP+ => NADPH. beta-D-Glucose 6-phosphate + NADP+ <=> D-Glucono-1,5-lactone 6-phosphate + NADPH + H+ (R02736, EC 1.1.1.363, 1.1.1.49). Catalysed by glucose-6-phosphate 1-dehydrogenase: zwf (QJS52_24390).
